Thiamine metabolism - Solobacterium moorei
KEGG pathway smoe00730
Organism: Solobacterium moorei (Prokaryotes > Bacteria > other Bacillota > Solobacterium)
The steps and any description are KEGG's general ones. This genome's genes are matched to them by orthology.
Class: Metabolism > Metabolism of cofactors and vitamins

[Reactions]
* Adenylyl-[sulfur-carrier protein] => Thiocarboxy-[sulfur-carrier protein]. [Enzyme]-S-sulfanylcysteine + Adenylyl-[sulfur-carrier protein] + Reduced acceptor <=> AMP + Thiocarboxy-[sulfur-carrier protein] + [Enzyme]-cysteine + Acceptor (R07461, EC 2.8.1.4). Catalysed by tRNA uracil 4-sulfurtransferase: thiI (RGT18_13040).
* Thiamin monophosphate => Thiamine. Thiamin monophosphate + H2O <=> Thiamine + Orthophosphate (R02135, EC 3.1.3.100). Catalysed by ribosome biogenesis GTPase / thiamine phosphate phosphatase: rsgA (RGT18_11120).
* Thiamine => Thiamin diphosphate. ATP + Thiamine <=> AMP + Thiamin diphosphate (R00619, EC 2.7.6.2). Catalysed by thiamine pyrophosphokinase: RGT18_11140.
* Thiamin diphosphate => Thiamin monophosphate. Thiamin diphosphate + H2O <=> Thiamin monophosphate + Orthophosphate (R00615, EC 3.6.1.-). Catalysed by ribosome biogenesis GTPase / thiamine phosphate phosphatase: rsgA.
* Thiamin diphosphate => Thiamin triphosphate. Thiamin diphosphate + ADP <=> Thiamin triphosphate + AMP (R11319, EC 2.7.4.3). Catalysed by adenylate kinase: RGT18_24260.
* D-Glyceraldehyde 3-phosphate + Pyruvate => 1-Deoxy-D-xylulose 5-phosphate. Pyruvate + D-Glyceraldehyde 3-phosphate <=> 1-Deoxy-D-xylulose 5-phosphate + CO2 (R05636, EC 2.2.1.7). Catalysed by 1-deoxy-D-xylulose-5-phosphate synthase: dxs (RGT18_14120).
* [Enzyme]-cysteine + L-Cysteine => [Enzyme]-S-sulfanylcysteine. [Enzyme]-cysteine + L-Cysteine <=> [Enzyme]-S-sulfanylcysteine + L-Alanine (R07460, EC 2.8.1.7). Catalysed by cysteine desulfurase: RGT18_13030.
